Organism: Chlamydomonas reinhardtii
Source: MapMan bin assignment (PLAZA 5.0)

Genes assigned to this bin (1):
- CHLRE_12g558650v5 (uncharacterized protein)

MapMan bin: Protein biosynthesis > translation initiation > Pre-Initiation Complex (PIC) module > eIF2 Met-tRNA binding factor activity > eIF2-GDP recycling complex (eIF2B) > component eIF2B-delta
Identifier: 17.4.1.2.3.4
Parent bin: Protein biosynthesis > translation initiation > Pre-Initiation Complex (PIC) module > eIF2 Met-tRNA binding factor activity > eIF2-GDP recycling complex (eIF2B)
